Regulon: Csa16g014550 targets
Species: Camelina sativa
Database: PlantRegMap
Method: promoter motif matches that lie in conserved elements or pass the FunTFBS conservation filter

Targets with a functional binding site (FunTFBS) (555):
Csa03g060030, Csa01g013040, Csa01g043850, Csa16g044150, Csa02g074560, Csa03g023910, Csa11g013710, Csa14g011600, Csa07g010670, Csa14g037660, Csa12g026240, Csa10g011620, Csa17g035390, Csa16g012230, Csa18g028820, Csa03g010350, Csa17g090480, Csa08g058810, Csa10g022740, Csa19g008540, Csa17g093110, Csa12g077560, Csa02g057890, Csa02g074240, Csa17g001970,
Csa08g010260, Csa01g002460, Csa07g007430, Csa13g006980, Csa04g038080, Csa05g011810, Csa08g061560, Csa15g001610, Csa11g085280, Csa11g102370, Csa11g001100, Csa13g055210, Csa09g034600, Csa01g010370, Csa14g011590, Csa04g002420, Csa16g037710, Csa02g057980, Csa19g011520, Csa07g011620, Csa10g020310, Csa03g006770, Csa05g056960, Csa19g057980, Csa16g037690,
Csa17g014910, Csa15g021660, Csa09g051060, Csa17g025760, Csa05g048590, Csa18g026920, Csa10g040390, Csa16g035810, Csa11g036670, Csa03g017380, Csa12g029400, Csa10g024660, Csa18g002540, Csa12g079760, Csa03g021080, Csa19g013130, Csa18g034310, Csa12g083900, Csa18g034730, Csa02g035790, Csa11g010540, Csa14g013720, Csa01g006720, Csa11g087640, Csa14g059910,
Csa05g002970, Csa05g012640, Csa07g012480, Csa12g016210, Csa05g003740, Csa12g009580, Csa07g046760, Csa12g069770, Csa11g088650, Csa03g021970, Csa11g018680, Csa16g041790, Csa07g014910, Csa11g103510, Csa07g010660, Csa02g017530, Csa13g007520, Csa03g014590, Csa06g006320, Csa16g042560, Csa12g008690, Csa13g053910, Csa03g062170, Csa07g052490, Csa06g033300,
Csa20g039460, Csa09g069340, Csa19g048120, Csa15g050030, Csa02g064520, Csa01g008060, Csa03g020190, Csa06g026680, Csa06g019600, Csa15g048570, Csa06g033250, Csa10g011630, Csa16g031130, Csa06g037980, Csa07g058420, Csa04g003150, Csa06g025820, Csa07g004020, Csa06g048920, Csa05g081800, Csa16g030720, Csa17g018770, Csa11g029950, Csa16g036380, Csa02g011070,
Csa02g060070, Csa11g090460, Csa07g004670, Csa10g009730, Csa17g014310, Csa14g014510, Csa15g011080, Csa07g040620, Csa07g053610, Csa10g017550, Csa19g007250, Csa11g029710, Csa10g009680, Csa10g008150, Csa07g004100, Csa05g034040, Csa13g021480, Csa16g052130, Csa15g007890, Csa13g025400, Csa11g092230, Csa10g012700, Csa16g030730, Csa07g016980, Csa01g010460,
Csa13g013800, Csa20g048490, Csa02g067630, Csa03g004150, Csa08g047110, Csa06g052710, Csa20g024430, COP13, Csa13g028350, Csa16g017470, Csa16g039690, Csa15g029510, Csa18g029680, Csa06g019120, Csa03g052900, Csa17g035400, Csa20g017950, Csa17g017080, Csa19g058480, Csa15g079870, Csa04g043100, Csa13g055660, Csa13g014890, Csa17g005230, Csa14g001190,
Csa13g015170, Csa03g011280, Csa15g024470, Csa02g073080, Csa02g059020, Csa05g048410, Csa05g034140, Csa20g005240, Csa02g044560, Csa08g034340, Csa16g043470, Csa16g045970, Csa10g004550, Csa06g026200, Csa14g021800, Csa17g002430, Csa03g037620, Csa20g005980, Csa10g009720, Csa09g077640, Csa16g036130, Csa11g041260, Csa14g001230, Csa14g020550, Csa05g023600,
Csa11g103740, Csa17g021430, Csa07g050280, Csa20g035800, Csa20g025350, Csa05g003750, Csa20g029020, Csa14g023880, Csa04g052500, Csa06g037160, Csa09g039360, Csa10g028130, Csa04g040290, Csa07g044370, Csa15g014170, Csa15g019640, Csa08g058800, Csa15g003720, Csa01g041720, Csa11g002760, Csa17g042040, Csa09g078900, Csa15g054220, Csa08g061710, Csa03g031020,
Csa20g025880, Csa05g009880, Csa05g092730, Csa13g011880, Csa10g031930, Csa19g040910, Csa15g049860, Csa00519s100, Csa08g022690, Csa02g064620, Csa14g017950, Csa13g007680, Csa11g081160, Csa04g055270, Csa06g022680, Csa01g030000, Csa07g059120, Csa10g007240, Csa17g020040, Csa13g052720, Csa11g011220, Csa03g011400, Csa03g037530, Csa06g051080, Csa09g087620,
Csa02g058220, Csa15g011060, Csa07g037300, Csa16g055610, Csa06g052340, Csa07g050890, Csa03g061830, Csa07g062190, Csa14g017660, Csa03g023790, Csa17g012650, Csa05g092660, Csa01g036360, Csa07g014780, Csa07g039840, Csa10g042720, Csa05g002980, Csa10g026710, Csa01g003610, Csa07g040400, Csa19g043600, Csa05g003360, Csa11g088830, Csa06g040730, Csa09g095970,
Csa11g041240, Csa15g074340, Csa16g005520, Csa16g044160, Csa19g013110, Csa05g014850, Csa09g002900, Csa17g023270, Csa17g003620, Csa16g015070, Csa02g073780, Csa09g052930, Csa19g022100, Csa16g035420, Csa10g020950, Csa04g054510, Csa06g037310, Csa03g025150, Csa17g033760, Csa20g020780, Csa13g008290, Csa09g066130, Csa01g030950, Csa09g064260, Csa13g006110,
Csa03g012640, Csa17g027270, Csa17g027370, Csa08g062790, Csa14g003210, Csa13g003700, Csa20g009620, Csa19g035950, Csa07g063950, Csa06g026500, Csa14g031590, Csa13g009280, Csa14g021810, Csa11g064850, Csa07g059830, Csa01g016420, Csa09g085490, Csa04g064910, Csa10g050100, Csa12g001370, Csa03g056480, Csa15g007460, Csa20g025890, Csa13g011270, Csa08g006880,
Csa06g036540, Csa17g018600, Csa20g079520, Csa08g062340, Csa10g011590, Csa04g062580, Csa20g079530, Csa15g084520, Csa02g001130, Csa14g055450, Csa13g028690, Csa13g015900, Csa01g002340, Csa02g049110, Csa11g025760, Csa17g024390, Csa08g050540, Csa05g021380, Csa10g027310, Csa18g034130, Csa14g018910, Csa08g054470, Csa11g094810, Csa06g033290, Csa04g011000,
Csa17g001730, Csa16g046080, Csa12g046790, Csa01g041530, Csa08g006290, Csa20g046070, Csa11g091830, Csa02g068370, Csa20g006920, Csa16g004090, Csa12g043050, Csa15g006180, Csa19g029320, Csa16g004040, Csa11g004410, Csa11g092460, Csa15g052680, Csa12g025170, Csa10g051820, Csa11g084630, Csa17g055620, Csa08g003190, Csa01g012530, Csa07g007600, Csa17g015110,
Csa13g009400, Csa02g055830, Csa05g017010, Csa16g034360, Csa07g048450, Csa07g043160, Csa18g038960, Csa09g071130, Csa20g032140, Csa06g048930, Csa17g076640, Csa01g002680, Csa11g012430, Csa13g001210, Csa13g019100, Csa17g093670, Csa05g053560, Csa18g034010, Csa20g006800, Csa12g065560, Csa17g025310, Csa09g084250, Csa07g008870, Csa19g056190, Csa11g032400,
Csa03g041510, Csa16g047350, Csa02g061650, Csa11g090220, Csa01g022080, Csa11g061270, Csa07g061060, Csa02g006130, Csa07g003420, Csa04g040620, Csa13g006630, Csa20g003750, Csa04g052590, Csa11g027820, Csa13g006190, Csa17g002290, Csa10g011180, Csa19g011510, Csa07g060060, Csa20g006680, Csa09g084400, Csa05g005540, Csa20g021340, Csa19g016100, Csa01g041410,
Csa01g013050, Csa17g015670, Csa05g092650, Csa07g056710, Csa06g042820, Csa13g033600, Csa04g033610, Csa08g063200, Csa16g012240, Csa09g095220, Csa04g043990, Csa08g060470, Csa17g002410, Csa03g028540, Csa11g102280, Csa19g004960, Csa17g071420, Csa11g103160, Csa02g067530, Csa11g006940, Csa01g001570, Csa04g065310, Csa11g034480, Csa11g088990, Csa18g034340,
Csa13g006840, Csa18g042090, Csa19g006090, Csa12g017430, Csa08g053560, Csa04g039490, Csa08g018130, Csa07g033830, Csa16g054980, Csa07g002020, Csa08g008730, Csa14g026590, Csa03g012210, Csa11g012470, Csa05g014070, Csa19g002660, Csa12g046780, Csa03g014650, Csa09g086740, Csa05g015480, Csa17g023280, Csa04g002130, Csa06g028980, Csa03g001450, Csa08g061570,
Csa09g056820, Csa10g027840, Csa19g024940, Csa18g042100, Csa07g012530, Csa15g010720, Csa02g073070, Csa03g059270, Csa03g037610, Csa11g088570, Csa04g051650, Csa04g028540, Csa12g016290, Csa08g056670, Csa16g009290, Csa17g092220, Csa11g102080, Csa01g010470, Csa10g026720, Csa17g088250, Csa16g041670, Csa05g015570, Csa10g015010, Csa09g053450, Csa17g093120,
Csa03g062160, Csa13g015180, Csa09g061590, Csa13g008040, Csa16g034350, Csa09g052300, Csa04g044040, Csa07g026170, Csa10g016610, Csa05g085180, Csa03g060040, Csa01g010300, Csa09g062690, Csa05g016110, Csa11g012460, Csa17g013170, Csa16g043920, Csa14g036780, Csa20g081090, Csa14g039280, Csa03g010580, Csa12g057050, Csa16g052120, Csa15g005600, Csa03g036530,
Csa06g029940, Csa19g004950, Csa09g003210, Csa06g024160, Csa13g016990, Csa04g023850, Csa16g050480, Csa16g009120, Csa13g020030, Csa05g035470, Csa02g001820, Csa03g022410, Csa17g042180, Csa01g030390, Csa18g027120, Csa09g040880, Csa01g007040, Csa04g041400, Csa19g057880, Csa15g076840, Csa14g043230, Csa04g030920, Csa17g011260, Csa17g002420, Csa11g102780,
Csa11g090870, Csa09g095110, Csa20g060900, Csa12g003070, Csa03g019810
